Organism: Saccharum spontaneum
Source: MapMan bin assignment (PLAZA 5.0)

Genes assigned to this bin (2):
- Sspon.01G0027800-2C
- Sspon.01G0046710-1B

MapMan bin: DNA damage response > nucleotide excision repair (NER) > multi-functional TFIIh complex > CAK kinase module > cyclin subunit
Identifier: 14.6.3.1.2
Parent bin: DNA damage response > nucleotide excision repair (NER) > multi-functional TFIIh complex > CAK kinase module
